Organism: Dichomitus squalens. Proteins placed by automatic annotation (unreviewed entries).

Sub-pathway: L-alanine and anthranilate from L-kynurenine
Step 1 of 1: kynureninase (EC 3.7.1.3). Genes: BNA5 (BD310DRAFT_971774, A0A4Q9QD36)
  3-hydroxy-L-kynurenine + H2O = 3-hydroxyanthranilate + L-alanine + H(+) [RHEA:25143]
  L-kynurenine + H2O = anthranilate + L-alanine + H(+) [RHEA:16813]

Pathway: L-kynurenine degradation (amino-acid degradation) in Dichomitus squalens.
